MapMan bin: Cell wall organisation > hemicellulose > arabinogalactan
Species: Trochodendron aralioides
Database: MapMan bin assignment (PLAZA 5.0)
Identifier: 21.2.5
Parent bin: Cell wall organisation > hemicellulose
Child terms with annotated genes: Cell wall organisation > hemicellulose > arabinogalactan > biosynthesis (20); Cell wall organisation > hemicellulose > arabinogalactan > modification (2)

Cell wall organisation > hemicellulose > arabinogalactan > biosynthesis (20):
TAR376G1101, TAR369G0447, TAR628G1044, TAR629G2203, TAR627G0939, TAR371G0807, TAR633G2090, TAR640G0006, TAR374G0333, TAR624G0465, TAR381G0175, TAR623G1689, TAR636G0730, TAR369G0931, TAR627G0270, TAR626G0009, TAR629G3236, TAR374G0099, TAR622G0725, TAR375G0549

Cell wall organisation > hemicellulose > arabinogalactan > modification (2):
TAR381G1581, TAR625G1105
